Pathway: Vasopressin-regulated water reabsorption - Pan paniscus (bonobo)
KEGG pathway pps04962
Organism: Pan paniscus (bonobo) (Eukaryotes > Animals > Mammals > Primates)
Projected from a reference pathway through KEGG orthologs, so not all of it need apply to this organism.
Class: Organismal Systems > Excretory system

In the kidney, the antidiuretic hormone vasopressin (AVP) is a critical regulator of water homeostasis by controlling the water movement from lumen to the interstitium for water reabsorption and adjusting the urinary water excretion. In normal physiology, AVP is secreted into the circulation by the posterior pituitary gland, in response to an increase in serum osmolality or a decrease in effective circulating volume. When reaching the kidney, AVP binds to V2 receptors on the basolateral surface of the collecting duct epithelium, triggering a G-protein-linked signaling cascade, which leads to water channel aquaporin-2 (AQP2) vesicle insertion into the apical plasma membrane. This results in higher water permeability in the collecting duct and, driven by an osmotic gradient, pro-urinary water then passes the membrane through AQP2 and leaves the cell on the basolateral side via AQP3 and AQP4 water channels, which are constitutively expressed on the basolateral side of these cells. When isotonicity is restored, reduced blood AVP levels results in AQP2 internalization, leaving the apical membrane watertight again.

Interactions and regulation (reference wiring, genes placed by orthology):
  Key: -> activation, -| inhibition, => induced expression, =| repressed expression, --- binding, -+- dissociation, ..> indirect effect, -/- lost interaction, ... state change.
  VAMP2 --- STX4
  AVP -> AVPR2
  AVPR2 -> GNAS/117974231 [GNAS]
  GNAS/117974231 [GNAS] -> ADCY6/ADCY3/ADCY9
  ADCY6/ADCY3/ADCY9 -> 3',5'-Cyclic AMP
  3',5'-Cyclic AMP -> PRKACA/PRKACB/PRKACG
  PRKACA/PRKACB/PRKACG -> ARHGDIB/ARHGDIA/ARHGDIG; CREB1 group (CREB1, CREB3L3, CREB3L4, CREB3L1, CREB3L2, CREB3, CREB5)
  PRKACA/PRKACB/PRKACG -> AQP2 (phosphorylation)
  CREB1 group => AQP2

Genes:
  AVPR2 (100971355): vasopressin V2 receptor [K04228]
  PRKACA (100968237): cAMP-dependent protein kinase catalytic subunit alpha isoform X1 [K04345; EC 2.7.11.11]
  PRKACB (100970917): cAMP-dependent protein kinase catalytic subunit beta isoform X1 [K04345; EC 2.7.11.11]
  PRKACG (100982589): cAMP-dependent protein kinase catalytic subunit gamma [K04345; EC 2.7.11.11]
  GNAS (100990650): guanine nucleotide-binding protein G(s) subunit alpha isoform X2 [K04632]
  117974231: neuroendocrine secretory protein 55 [K04632]
  DCTN1 (100992136): dynactin subunit 1 isoform X6 [K04648]
  AVP (100976367): vasopressin-neurophysin 2-copeptin [K05242]
  CREB1 (100974672): cyclic AMP-responsive element-binding protein 1 isoform X2 [K05870]
  NSF (100991652): vesicle-fusing ATPase isoform X2 [K06027; EC 3.6.4.6]
  RAB5A (100972222): ras-related protein Rab-5A [K07887]
  RAB5B (100983354): ras-related protein Rab-5B [K07888]
  RAB5C (100985866): ras-related protein Rab-5C [K07889]
  RAB11A (100986633): ras-related protein Rab-11A [K07904]
  RAB11B (100971281): ras-related protein Rab-11B [K07905]
  ADCY3 (100995134): adenylate cyclase type 3 isoform X4 [K08043; EC 4.6.1.1]
  ADCY6 (100991116): adenylate cyclase type 6 isoform X1 [K08046; EC 4.6.1.1]
  ADCY9 (100972356): adenylate cyclase type 9 isoform X2 [K08049; EC 4.6.1.1]
  CREB5 (100973232): cyclic AMP-responsive element-binding protein 5 isoform X2 [K09047]
  CREB3L3 (100977358): cyclic AMP-responsive element-binding protein 3-like protein 3 isoform X2 [K09048]
  CREB3L4 (100977804): cyclic AMP-responsive element-binding protein 3-like protein 4 isoform X1 [K09048]
  CREB3L1 (100981063): cyclic AMP-responsive element-binding protein 3-like protein 1 isoform X1 [K09048]
  CREB3L2 (100986194): cyclic AMP-responsive element-binding protein 3-like protein 2 isoform X1 [K09048]
  CREB3 (100989680): cyclic AMP-responsive element-binding protein 3 [K09048]
  AQP2 (100979306): aquaporin-2 [K09865]
  AQP4 (100969962): aquaporin-4 isoform X1 [K09866]
  AQP3 (100977111): aquaporin-3 [K09876]
  DYNC1H1 (100970145): cytoplasmic dynein 1 heavy chain 1 [K10413]
  DYNC2H1 (100993677): cytoplasmic dynein 2 heavy chain 1 isoform X2 [K10414]
  DYNC1I1 (100969585): cytoplasmic dynein 1 intermediate chain 1 isoform X2 [K10415]
  DYNC1I2 (100971176): cytoplasmic dynein 1 intermediate chain 2 isoform X9 [K10415]
  DYNC1LI1 (100982156): cytoplasmic dynein 1 light intermediate chain 1 [K10416]
  DYNC1LI2 (100984484): cytoplasmic dynein 1 light intermediate chain 2 [K10416]
  DYNC2LI1 (100992938): cytoplasmic dynein 2 light intermediate chain 1 isoform X3 [K10417]
  DYNLL1 (100969037): dynein light chain 1, cytoplasmic [K10418]
  100974385: dynein light chain 1, cytoplasmic-like [K10418]
  100978613: dynein light chain 1, cytoplasmic-like [K10418]
  100985534: dynein light chain 1, cytoplasmic-like [K10418]
  100986917: dynein light chain 1, cytoplasmic-like [K10418]
  DYNLL2 (100994511): dynein light chain 2, cytoplasmic [K10418]
  DCTN2 (100981249): dynactin subunit 2 isoform X3 [K10424]
  DCTN4 (100968332): dynactin subunit 4 isoform X2 [K10426]
  DCTN5 (100993207): dynactin subunit 5 isoform X1 [K10427]
  103787109: LOW QUALITY PROTEIN: dynactin subunit 5-like [K10427]
  DCTN6 (100980033): dynactin subunit 6 isoform X1 [K10428]
  ARHGDIB (100978801): rho GDP-dissociation inhibitor 2 [K12462]
  ARHGDIA (100993463): rho GDP-dissociation inhibitor 1 isoform X3 [K12462]
  ARHGDIG (103784605): rho GDP-dissociation inhibitor 3 isoform X1 [K12462]
  STX4 (100985816): syntaxin-4 isoform X4 [K13502]
  VAMP2 (100973651): vesicle-associated membrane protein 2 isoform X1 [K13504]
